DNA replication - Nitrosomonas eutropha
KEGG pathway net03030
Organism: Nitrosomonas eutropha (Prokaryotes > Bacteria > Betaproteobacteria > Nitrosomonas)
The steps and any description are KEGG's general ones. This genome's genes are matched to them by orthology.
Class: Genetic Information Processing > Replication and repair

A complex network of interacting proteins and enzymes is required for DNA replication. Generally, DNA replication follows a multistep enzymatic pathway. At the DNA replication fork, a DNA helicase (DnaB or MCM complex) precedes the DNA synthetic machinery and unwinds the duplex parental DNA in cooperation with the SSB or RPA. On the leading strand, replication occurs continuously in a 5 to 3 direction, whereas on the lagging strand, DNA replication occurs discontinuously by synthesis and joining of short Okazaki fragments. In prokaryotes, the leading strand replication apparatus consists of a DNA polymerase (pol III core), a sliding clamp (beta), and a clamp loader (gamma delta complex). The DNA primase (DnaG) is needed to form RNA primers. Normally, during replication of the lagging-strand DNA template, an RNA primer is removed either by an RNase H or by the 5 to 3 exonuclease activity of DNA pol I, and the DNA ligase joins the Okazaki fragments. In eukaryotes, three DNA polymerases (alpha, delta, and epsilon) have been identified. DNA primase forms a permanent complex with DNA polymerase alpha. PCNA and RFC function as a clamp and a clamp loader. FEN 1 and RNase H1 remove the RNA from the Okazaki fragments and DNA ligase I joins the DNA.

Genes:
- Neut_0946: DNA ligase, NAD-dependent [K01972; EC 6.5.1.2]
- Neut_2378: primary replicative DNA helicase [K02314; EC 5.6.2.3]
- Neut_0299: DNA primase [K02316; EC 2.7.7.101]
- Neut_0778: DNA polymerase I [K02335; EC 2.7.7.7]
- Neut_0384: DNA polymerase III, alpha subunit [K02337; EC 2.7.7.7]
- Neut_0002: DNA polymerase III, beta subunit [K02338; EC 2.7.7.7]
- Neut_0600: DNA polymerase III, chi subunit [K02339; EC 2.7.7.7]
- Neut_1427: DNA polymerase III, delta subunit [K02340; EC 2.7.7.7]
- Neut_0543: DNA polymerase III, delta prime subunit [K02341; EC 2.7.7.7]
- Neut_2175: DNA polymerase III, epsilon subunit [K02342; EC 2.7.7.7]
- Neut_0590: DNA polymerase III, subunits gamma and tau [K02343; EC 2.7.7.7]
- Neut_0117: single-strand binding protein\/Primosomal replication protein n [K03111]
- Neut_2461: single-strand binding protein [K03111]
- Neut_2176: RNase HI [K03469; EC 3.1.26.4]
- Neut_2024: RNase HII [K03470; EC 3.1.26.4]
